Organism: Saccharum spontaneum
Source: MapMan bin assignment (PLAZA 5.0)

Genes assigned to this bin (58):
Sspon.01G0012660-1A, Sspon.01G0012660-3D, Sspon.01G0032100-1A, Sspon.03G0001540-2D, Sspon.03G0001550-3C, Sspon.03G0009300-2C, Sspon.03G0009300-3D, Sspon.03G0009310-1A, Sspon.03G0009320-2C, Sspon.03G0009970-1A, Sspon.03G0009970-2B, Sspon.03G0009970-3C, Sspon.03G0023570-1A, Sspon.03G0023570-2B, Sspon.03G0023570-4D, Sspon.03G0041430-1C, Sspon.03G0041430-2D, Sspon.04G0014560-1A, Sspon.04G0014560-1P, Sspon.04G0014560-2C, Sspon.04G0022320-1B, Sspon.04G0022320-2D, Sspon.05G0011620-1A, Sspon.05G0011630-1A, Sspon.05G0011630-2B,
Sspon.05G0011630-3D, Sspon.05G0029920-1B, Sspon.05G0035840-1C, Sspon.06G0002340-2B, Sspon.06G0002340-3C, Sspon.06G0002340-4D, Sspon.06G0009040-2D, Sspon.06G0009060-1A, Sspon.07G0005670-2B, Sspon.07G0010720-1A, Sspon.07G0010720-2B, Sspon.07G0010720-3C, Sspon.07G0010720-4D, Sspon.07G0020640-2C, Sspon.07G0029480-1B, Sspon.07G0029480-2C, Sspon.07G0029480-3D, Sspon.07G0034500-1C, Sspon.07G0037730-1D, Sspon.07G0037730-1P, Sspon.07G0037730-2P, Sspon.08G0006450-2B, Sspon.08G0006950-1A, Sspon.08G0006950-2D, Sspon.08G0007620-1A,
Sspon.08G0007640-3C, Sspon.08G0008800-1P, Sspon.08G0008800-2C, Sspon.08G0013980-1A, Sspon.08G0013980-2B, Sspon.08G0015610-1A, Sspon.08G0015610-2D, Sspon.08G0026400-2D

MapMan bin: Protein modification > phosphorylation > TKL protein kinase superfamily > G-Lectin protein kinase families > protein kinase (SD-2)
Identifier: 18.4.1.24.2
Parent bin: Protein modification > phosphorylation > TKL protein kinase superfamily > G-Lectin protein kinase families
